# NCL
Organism: Homo sapiens
Evidence: text mining, prediction, high-throughput screens or automatic expansion of pathway diagrams; not curated as such by hand
Identifier: P19338
Protein name: Nucleolin

Text-mined or predicted regulation:
1. CSNK1D (Casein kinase I isoform delta) acts on NCL [NetworKIN; PMID 17570479]
2. GSK3B (Glycogen synthase kinase-3 beta) acts on NCL [NetworKIN; PMID 17570479]
3. MAPK14 (Mitogen-activated protein kinase 14) acts on NCL [NetworKIN; PMID 17570479]
4. PRKCA (Protein kinase C alpha type) acts on NCL [NetworKIN; PMID 17570479]
5. STAT1 (Signal transducer and activator of transcription 1-alpha/beta) induces transcription of NCL [GEREDB; PMID 20011528]
6. Transcription factors without a cited paper, each regulates transcription of NCL: BATF, BCL11A, CHD2, E2F6, EBF1, EP300, GABPA, IRF4, MEF2A, MEF2C, NFKB1, PAX5, POU2F2, RAD21, RFX5, RXRA, SMC3, SP1, SPI1, STAT3, TBP, TCF12, YY1, ZEB1 [ENCODE-distal]; CTCF, ETS1, FOS, GATA3, MITF, PRDM14 [PAZAR, DoRothEA confidence D]; E2F1, JUN, MYB, TFAP2A [RegNetwork, TRED, DoRothEA confidence D]; EGR1 [ENCODE-distal, PAZAR, DoRothEA confidence D]; FOXP2, HES1, HMGN3, RARA, SMAD5, SREBF1, USF2, ZBTB33, ZFX, ZHX2, ZNF207 [ReMap, DoRothEA confidence D]; MAX, TAF1, USF1 [ENCODE-proximal]
7. Phosphorylation at Ser28 by BUB1 [PhosphoNetworks]
8. Phosphorylation at Ser34 by BUB1 [PhosphoNetworks]
9. Phosphorylation at Ser67 by CDK4 [PhosphoNetworks]
10. Phosphorylation at Thr76 by CDK4 [PhosphoNetworks]; MAPK8 [PhosphoNetworks]
11. Phosphorylation at Thr84 by CDK4 [PhosphoNetworks]; MAPK8 [PhosphoNetworks]
12. Phosphorylation at Thr92 by CDK4 [PhosphoNetworks]; MAPK8 [PhosphoNetworks]
13. Phosphorylation at Thr99 by CDK4 [PhosphoNetworks]; MAPK8 [PhosphoNetworks]
14. Phosphorylation at Thr105 by PRKCI [PhosphoNetworks]
15. Phosphorylation at Thr106 by CDK4 [PhosphoNetworks]; MAPK8 [PhosphoNetworks]; STK17A [PhosphoNetworks]
16. Phosphorylation at Thr113 by CDK4 [PhosphoNetworks]; MAPK8 [PhosphoNetworks]
17. Phosphorylation at Thr121 by CDK4 [PhosphoNetworks]; MAPK8 [PhosphoNetworks]; STK17A [PhosphoNetworks]
18. Phosphorylation at Ser145 by BUB1 [PhosphoNetworks]
19. Phosphorylation at Ser153 by BUB1 [PhosphoNetworks]
20. Phosphorylation at Ser184 by BUB1 [PhosphoNetworks]
21. Phosphorylation at Ser206 by BUB1 [PhosphoNetworks]
22. Phosphorylation at Thr213 by STK17A [PhosphoNetworks]
23. Phosphorylation at Thr214 by MAPK8 [PhosphoNetworks]
24. Phosphorylation at Thr301 by BUB1 [PhosphoNetworks]
25. Phosphorylation at Ser460 by AKT1 [PhosphoNetworks]; STK17A [PhosphoNetworks]
26. Phosphorylation at Thr498 by BUB1 [PhosphoNetworks]
27. Phosphorylation at Ser563 by CDK4 [PhosphoNetworks]; MAPK8 [PhosphoNetworks]
28. Phosphorylation at Ser580 by BUB1 [PhosphoNetworks]
29. Phosphorylation at Ser619 by BUB1 [PhosphoNetworks]